Organism: Nitrobacter hamburgensis X14, genome GCF_000013885.1 (Alphaproteobacteria); 5 of 10 orthologous groups of one pathway present.

- AcoB, Pyruvate/2-oxoglutarate/acetoin dehydrogenase complex, dehydrogenase (E1) component, beta subunit (COG0022; EC 1.2.4.1): NHAM_RS08945 (WP_011510247.1, 474 aa), NHAM_RS15945 (WP_011511504.1, 326 aa)
- AceF, Pyruvate/2-oxoglutarate dehydrogenase complex, dihydrolipoamide acyltransferase (E2) component (COG0508; EC 2.3.1.12): NHAM_RS02810 (WP_011509135.1, 413 aa), NHAM_RS08950 (WP_011510248.1, 454 aa), NHAM_RS15940 (WP_011511503.1, 366 aa)
- PorG, Pyruvate:ferredoxin oxidoreductase or related 2-oxoacid:ferredoxin oxidoreductase, gamma subunit (COG1014; EC 1.2.7.1): NHAM_RS11100 (WP_011510648.1, 1164 aa)
- AcoA, TPP-dependent pyruvate or acetoin dehydrogenase subunit alpha (COG1071; EC 1.2.4.1): NHAM_RS08940 (WP_011510246.1, 340 aa), NHAM_RS15950 (WP_011511505.1, 363 aa)
- PflD, Pyruvate-formate lyase (COG1882; EC 2.3.1.54): NHAM_RS04585 (WP_011509451.1, 756 aa)
Not found in this genome: PorA (COG0674), PorB (COG1013), PorD (COG1144), AceE (COG2609), PDC1 (COG3961)

Pathway or system: Pyruvate oxidation.
